Malonyl-CoA biosynthesis in Caulobacter zeae

Class: Lipid metabolism. Proteins placed by automatic annotation (unreviewed entries).

Sub-pathway: malonyl-CoA from acetyl-CoA
Step 1 of 1: biotin carboxylase (EC 6.3.4.14). Genes: accC (SGCZBJ_07675, A0A2N5DNB6)
  N(6)-biotinyl-L-lysyl-[protein] + hydrogencarbonate + ATP = N(6)-carboxybiotinyl-L-lysyl-[protein] + ADP + phosphate + H(+) [RHEA:13501]
Step 1 of 1: acetyl-CoA carboxytransferase (EC 2.1.3.15). Genes: accA (SGCZBJ_12220, A0A2N5DG05), accD (SGCZBJ_00385, A0A2N5DSB0)
  N(6)-carboxybiotinyl-L-lysyl-[protein] + acetyl-CoA = N(6)-biotinyl-L-lysyl-[protein] + malonyl-CoA [RHEA:54728]
